# Photosynthesis > photophosphorylation > photosystem II > photosynthetic acclimation > regulatory phosphorylation > phosphatase (PBCP)

Organism: Asparagus officinalis
Source: MapMan bin assignment (PLAZA 5.0)

Genes assigned to this bin (1):
- evm.TU.AsparagusV1_07.602.V1.1

Identifier: 1.1.1.5.1.4
Parent bin: Photosynthesis > photophosphorylation > photosystem II > photosynthetic acclimation > regulatory phosphorylation
